One subsystem of EMBL GEMs Pseudopedobacter saltans DSM 12145, a genome-scale metabolic model of Pseudopedobacter saltans DSM 12145: 3 reactions and 2 genes.
The model file names no subsystems; reactions are grouped by the subsystem or pathway that their identifiers have in BiGG, VMH, KEGG or MetaCyc, so a group may be only a fragment of its pathway.

- L-2-Amino-3-oxobutanoate + CoA → Acetyl-CoA + Glycine in the cytosol. Glycine C acetyltransferase  irreversible (EC 2.3.1.37), encoded by WP_013631228.1.
- L-Allo-threonine → Acetaldehyde + Glycine in the cytosol. L-allo-Threonine Aldolase (EC 4.1.2.5), encoded by WP_013634278.1.
- L-Threonine → Acetaldehyde + Glycine in the cytosol. Threonine aldolase (EC 4.1.2.5), encoded by WP_013634278.1.

Genes: WP_013631228.1, WP_013634278.1

Subsystem: Glycine, serine, alanine, and threonine metabolism